Glycine biosynthesis in Mycolicibacterium llatzerense

Class: Amino-acid biosynthesis. Proteins placed by automatic annotation (unreviewed entries).

Sub-pathway: glycine from L-serine
Step 1 of 1: glycine hydroxymethyltransferase (EC 2.1.2.1). Genes: glyA (TL10_20105, A0A0D1LAR0), glyA (TL10_04600, A0A0D1LAX2)
  (6R)-5,10-methylene-5,6,7,8-tetrahydrofolate + glycine + H2O = (6S)-5,6,7,8-tetrahydrofolate + L-serine [RHEA:15481]
